Lipoprotein biosynthesis (N-acyl transfer) in Pseudomonas palleroniana

Class: Protein modification. Proteins placed by automatic annotation (unreviewed entries).

Member: apolipoprotein N-acyltransferase (EC 2.3.1.269). Genes: lnt (C9383_18675, A0A1H5AIC1)
  N-terminal S-1,2-diacyl-sn-glyceryl-L-cysteinyl-[lipoprotein] + a glycerophospholipid = N-acyl-S-1,2-diacyl-sn-glyceryl-L-cysteinyl-[lipoprotein] + a 2-acyl-sn-glycero-3-phospholipid + H(+) [RHEA:48228]
